# Purine metabolism - Enterococcus casseliflavus
KEGG pathway ecas00230
Organism: Enterococcus casseliflavus (Prokaryotes > Bacteria > Bacilli > Enterococcus)
Derived from the reference map by orthology, which does not show that the pathway is active here.
Class: Metabolism > Nucleotide metabolism

## De novo purine biosynthesis, PRPP + glutamine => IMP (module M00048, complete in this genome)
(1) 5-Phospho-alpha-D-ribose 1-diphosphate + L-Glutamine => 5-Phosphoribosylamine. 5-Phosphoribosylamine + Diphosphate + L-Glutamate <=> L-Glutamine + 5-Phospho-alpha-D-ribose 1-diphosphate + H2O (R01072, EC 2.4.2.14). Catalysed by amidophosphoribosyltransferase: ECBG_04244.
(2) 5-Phosphoribosylamine => 5'-Phosphoribosylglycinamide. ATP + 5-Phosphoribosylamine + Glycine <=> ADP + Orthophosphate + 5'-Phosphoribosylglycinamide (R04144, EC 6.3.4.13). Catalysed by phosphoribosylamine---glycine ligase: ECBG_02152.
(3) 5'-Phosphoribosylglycinamide => 5'-Phosphoribosyl-N-formylglycinamide. 10-Formyltetrahydrofolate + 5'-Phosphoribosylglycinamide <=> Tetrahydrofolate + 5'-Phosphoribosyl-N-formylglycinamide (R04325, EC 2.1.2.2). Catalysed by phosphoribosylglycinamide formyltransferase 1: ECBG_02150.
(4) 5'-Phosphoribosyl-N-formylglycinamide => 2-(Formamido)-N1-(5'-phosphoribosyl)acetamidine. ATP + 5'-Phosphoribosyl-N-formylglycinamide + L-Glutamine + H2O <=> ADP + Orthophosphate + 2-(Formamido)-N1-(5'-phosphoribosyl)acetamidine + L-Glutamate (R04463, EC 6.3.5.3). Catalysed by phosphoribosylformylglycinamidine synthase subunit PurS: ECBG_02144; phosphoribosylformylglycinamidine synthase subunit PurQ / glutaminase: ECBG_02145; phosphoribosylformylglycinamidine synthase subunit PurL: ECBG_04245.
(5) 2-(Formamido)-N1-(5'-phosphoribosyl)acetamidine => Aminoimidazole ribotide. ATP + 2-(Formamido)-N1-(5'-phosphoribosyl)acetamidine <=> ADP + Orthophosphate + Aminoimidazole ribotide (R04208, EC 6.3.3.1). Catalysed by phosphoribosylformylglycinamidine cyclo-ligase: ECBG_02149.
(6) Aminoimidazole ribotide => 5-Carboxyamino-1-(5-phospho-D-ribosyl)imidazole. ATP + Aminoimidazole ribotide + HCO3- <=> ADP + Orthophosphate + 5-Carboxyamino-1-(5-phospho-D-ribosyl)imidazole (R07404, EC 6.3.4.18). Catalysed by 5-(carboxyamino)imidazole ribonucleotide synthase: ECBG_02138.
(7) 5-Carboxyamino-1-(5-phospho-D-ribosyl)imidazole <=> 1-(5-Phospho-D-ribosyl)-5-amino-4-imidazolecarboxylate (R07405, EC 5.4.99.18). Catalysed by 5-(carboxyamino)imidazole ribonucleotide mutase: ECBG_02137.
(8) 1-(5-Phospho-D-ribosyl)-5-amino-4-imidazolecarboxylate <=> 1-(5'-Phosphoribosyl)-5-amino-4-(N-succinocarboxamide)-imidazole. ATP + 1-(5-Phospho-D-ribosyl)-5-amino-4-imidazolecarboxylate + L-Aspartate <=> ADP + Orthophosphate + 1-(5'-Phosphoribosyl)-5-amino-4-(N-succinocarboxamide)-imidazole (R04591, EC 6.3.2.6). Catalysed by phosphoribosylaminoimidazole-succinocarboxamide synthase: ECBG_02143.
(9) 1-(5'-Phosphoribosyl)-5-amino-4-(N-succinocarboxamide)-imidazole <=> 1-(5'-Phosphoribosyl)-5-amino-4-imidazolecarboxamide. 1-(5'-Phosphoribosyl)-5-amino-4-(N-succinocarboxamide)-imidazole <=> Fumarate + 1-(5'-Phosphoribosyl)-5-amino-4-imidazolecarboxamide (R04559, EC 4.3.2.2). Catalysed by adenylosuccinate lyase: ECBG_02139.
(10) 1-(5'-Phosphoribosyl)-5-amino-4-imidazolecarboxamide => 1-(5'-Phosphoribosyl)-5-formamido-4-imidazolecarboxamide. 10-Formyltetrahydrofolate + 1-(5'-Phosphoribosyl)-5-amino-4-imidazolecarboxamide <=> Tetrahydrofolate + 1-(5'-Phosphoribosyl)-5-formamido-4-imidazolecarboxamide (R04560, EC 2.1.2.3). Catalysed by phosphoribosylaminoimidazolecarboxamide formyltransferase / IMP cyclohydrolase: ECBG_02151.
(11) 1-(5'-Phosphoribosyl)-5-formamido-4-imidazolecarboxamide <=> IMP. IMP + H2O <=> 1-(5'-Phosphoribosyl)-5-formamido-4-imidazolecarboxamide (R01127, EC 3.5.4.10). Catalysed by phosphoribosylaminoimidazolecarboxamide formyltransferase / IMP cyclohydrolase: ECBG_02151.

## Guanine ribonucleotide biosynthesis, IMP => GDP,GTP (module M00050, partly present)
(1) IMP => Xanthosine 5'-phosphate. IMP + NAD+ + H2O <=> Xanthosine 5'-phosphate + NADH + H+ (R01130, EC 1.1.1.205). Catalysed by IMP dehydrogenase: ECBG_01126.
(2) Xanthosine 5'-phosphate => GMP. ATP + Xanthosine 5'-phosphate + Ammonia <=> AMP + Diphosphate + GMP (R01230, EC 6.3.5.2). Catalysed by GMP synthase (glutamine-hydrolysing): ECBG_01360. Alternatively: ATP + Xanthosine 5'-phosphate + L-Glutamine + H2O <=> AMP + Diphosphate + GMP + L-Glutamate (R01231, EC 6.3.5.2). Catalysed by GMP synthase (glutamine-hydrolysing): ECBG_01360.
(3) GMP <=> GDP. ATP + GMP <=> ADP + GDP (R00332, EC 2.7.4.8). Catalysed by guanylate kinase: ECBG_02986.
(4) GDP <=> GTP. Reaction R00330. No gene is listed for this step.

## Adenine ribonucleotide biosynthesis, IMP => ADP,ATP (module M00049, partly present)
(1) IMP => N6-(1,2-Dicarboxyethyl)-AMP. GTP + IMP + L-Aspartate <=> GDP + Orthophosphate + N6-(1,2-Dicarboxyethyl)-AMP (R01135, EC 6.3.4.4). Catalysed by adenylosuccinate synthase: ECBG_01161.
(2) N6-(1,2-Dicarboxyethyl)-AMP => AMP. N6-(1,2-Dicarboxyethyl)-AMP <=> Fumarate + AMP (R01083, EC 4.3.2.2). Catalysed by adenylosuccinate lyase: ECBG_02139.
(3) AMP <=> ADP. ATP + AMP <=> 2 ADP (R00127, EC 2.7.4.3). Catalysed by adenylate kinase: ECBG_01409.
(4) ADP <=> ATP. Reaction R00331. No gene is listed for this step.

## Guanine ribonucleotide degradation, GMP => Urate (module M00959, partly present)
(1) GMP => Guanosine. Reaction R01227. No gene is listed for this step.
(2) Guanosine <=> Guanine. Guanosine + Orthophosphate <=> Guanine + alpha-D-Ribose 1-phosphate (R02147, EC 2.4.2.1). Catalysed by purine-nucleoside phosphorylase: ECBG_01372; purine-nucleoside phosphorylase: ECBG_01373.
(3) Guanine => Xanthine. Guanine + H2O <=> Xanthine + Ammonia (R01676, EC 3.5.4.3). Catalysed by guanine deaminase: ECBG_02639.
(4) Xanthine => Urate. Reaction R02103 or R02107. No gene is listed for this step.

## Further reactions
- Adenosine => Inosine. Adenosine + H2O <=> Inosine + Ammonia (R01560, EC 3.5.4.4). Catalysed by adenosine deaminase: ECBG_02705.
- Inosine <=> Hypoxanthine. Inosine + Orthophosphate <=> Hypoxanthine + alpha-D-Ribose 1-phosphate (R01863, EC 2.4.2.1). Catalysed by purine-nucleoside phosphorylase: ECBG_01372; purine-nucleoside phosphorylase: ECBG_01373.
- (S)-Allantoin <=> Allantoate. (S)-Allantoin + H2O <=> Allantoate (R02425, EC 3.5.2.5). Catalysed by allantoinase: ECBG_00205.
- D-Ribose 5-phosphate => 5-Phospho-alpha-D-ribose 1-diphosphate. ATP + D-Ribose 5-phosphate <=> AMP + 5-Phospho-alpha-D-ribose 1-diphosphate (R01049, EC 2.7.6.1). Catalysed by ribose-phosphate pyrophosphokinase: ECBG_02337, ECBG_02977.
- 1-(5'-Phosphoribosyl)-5-amino-4-imidazolecarboxamide <=> 5-Amino-4-imidazolecarboxyamide. 1-(5'-Phosphoribosyl)-5-amino-4-imidazolecarboxamide + Diphosphate <=> 5-Amino-4-imidazolecarboxyamide + 5-Phospho-alpha-D-ribose 1-diphosphate (R04378, EC 2.4.2.7). Catalysed by adenine phosphoribosyltransferase: ECBG_01043.
- Hypoxanthine => IMP. IMP + Diphosphate <=> Hypoxanthine + 5-Phospho-alpha-D-ribose 1-diphosphate (R01132, EC 2.4.2.8). Catalysed by hypoxanthine phosphoribosyltransferase: ECBG_03164.
- Adenine <=> Deoxyadenosine. Deoxyadenosine + Orthophosphate <=> Adenine + 2-Deoxy-D-ribose 1-phosphate (R02557, EC 2.4.2.1). Catalysed by purine-nucleoside phosphorylase: ECBG_01372; purine-nucleoside phosphorylase: ECBG_01373.
- dAMP <=> dADP. ATP + dAMP <=> ADP + dADP (R01547, EC 2.7.4.3). Catalysed by adenylate kinase: ECBG_01409.
- Deoxyadenosine => Deoxyinosine. Deoxyadenosine + H2O <=> Deoxyinosine + Ammonia (R02556, EC 3.5.4.4). Catalysed by adenosine deaminase: ECBG_02705.
- Deoxyinosine <=> Hypoxanthine. Deoxyinosine + Orthophosphate <=> Hypoxanthine + 2-Deoxy-D-ribose 1-phosphate (R02748, EC 2.4.2.1). Catalysed by purine-nucleoside phosphorylase: ECBG_01372; purine-nucleoside phosphorylase: ECBG_01373.
- AMP <=> Adenine. AMP + Diphosphate <=> Adenine + 5-Phospho-alpha-D-ribose 1-diphosphate (R00190, EC 2.4.2.7). Catalysed by adenine phosphoribosyltransferase: ECBG_01043.
- Adenosine <=> Adenine. Adenosine + Orthophosphate <=> Adenine + alpha-D-Ribose 1-phosphate (R01561, EC 2.4.2.1). Catalysed by purine-nucleoside phosphorylase: ECBG_01372; purine-nucleoside phosphorylase: ECBG_01373.
- Xanthine => Xanthosine 5'-phosphate. Xanthosine 5'-phosphate + Diphosphate <=> Xanthine + 5-Phospho-alpha-D-ribose 1-diphosphate (R02142, EC 2.4.2.22, 2.4.2.8). Catalysed by hypoxanthine phosphoribosyltransferase: ECBG_03164; xanthine phosphoribosyltransferase: ECBG_02135.
- Xanthosine <=> Xanthine. Xanthosine + Orthophosphate <=> Xanthine + alpha-D-Ribose 1-phosphate (R02297, EC 2.4.2.1). Catalysed by purine-nucleoside phosphorylase: ECBG_01372; purine-nucleoside phosphorylase: ECBG_01373.
- Allantoate => (S)-Ureidoglycine. Allantoate + H2O <=> (S)-Ureidoglycine + Ammonia + CO2 (R02423, EC 3.5.3.9). Catalysed by allantoate deiminase: ECBG_00213.
- (S)-Ureidoglycine => (S)-Ureidoglycolate. (S)-Ureidoglycine + H2O <=> (S)-Ureidoglycolate + Ammonia (R05554, EC 3.5.3.26). Catalysed by (S)-ureidoglycine aminohydrolase: ECBG_00214.
- (S)-Ureidoglycolate => Oxalureate. (S)-Ureidoglycolate + NAD+ <=> Oxalureate + NADH + H+ (R02935, EC 1.1.1.350). Catalysed by ureidoglycolate dehydrogenase (NAD+): ECBG_00215, ECBG_00233.
- Oxalureate => Oxamate + Carbamoyl phosphate. Carbamoyl phosphate + Oxamate <=> Orthophosphate + Oxalureate (R02937, EC 2.1.3.5). Catalysed by oxamate carbamoyltransferase subunit AllF: ECBG_00216.
- Carbamoyl phosphate => HCO3- + Ammonia. ATP + Ammonia + HCO3- <=> ADP + Carbamoyl phosphate + H2O (R00150, EC 2.7.2.2). Catalysed by carbamate kinase: ECBG_00219, ECBG_00231, ECBG_03143.
- (S)-Ureidoglycolate => Oxalureate. (S)-Ureidoglycolate + NADP+ <=> Oxalureate + NADPH + H+ (R02936, EC 1.1.1.154). Catalysed by ureidoglycolate dehydrogenase (NAD+): ECBG_00215, ECBG_00233.
- (S)-Ureidoglycine => Glycine + Oxalureate. (S)-Ureidoglycine + Glyoxylate <=> Glycine + Oxalureate (R10908, EC 2.6.1.112). Catalysed by (S)-ureidoglycine---glyoxylate transaminase: ECBG_00221.
- P1,P4-Bis(5'-adenosyl)tetraphosphate => ADP. P1,P4-Bis(5'-adenosyl)tetraphosphate + H2O <=> 2 ADP (R00125, EC 3.6.1.41). Catalysed by bis(5'-nucleosyl)-tetraphosphatase (symmetrical): ECBG_00777.
- ADP => dADP. dADP + Thioredoxin disulfide + H2O <=> Thioredoxin + ADP (R02017, EC 1.17.4.1). Catalysed by ribonucleoside-diphosphate reductase alpha chain: ECBG_00060, ECBG_00136; ribonucleoside-diphosphate reductase beta chain: ECBG_00059.
- 3',5'-Cyclic AMP => AMP. 3',5'-Cyclic AMP + H2O <=> AMP (R00191, EC 3.1.4.53). Catalysed by 3',5'-cyclic-AMP phosphodiesterase: ECBG_03125.
- ATP => dATP. ATP + Formate <=> dATP + CO2 + H2O (R11634, EC 1.1.98.6). Catalysed by ribonucleoside-triphosphate reductase (formate): ECBG_02061.
- GMP => IMP. IMP + Ammonia + NADP+ <=> GMP + NADPH + H+ (R01134, EC 1.7.1.7). Catalysed by GMP reductase: ECBG_02154.
- Guanine => GMP. GMP + Diphosphate <=> Guanine + 5-Phospho-alpha-D-ribose 1-diphosphate (R01229, EC 2.4.2.22, 2.4.2.8). Catalysed by hypoxanthine phosphoribosyltransferase: ECBG_03164; xanthine phosphoribosyltransferase: ECBG_02135.
- GDP => dGDP. dGDP + Thioredoxin disulfide + H2O <=> GDP + Thioredoxin (R02019, EC 1.17.4.1). Catalysed by ribonucleoside-diphosphate reductase alpha chain: ECBG_00060, ECBG_00136; ribonucleoside-diphosphate reductase beta chain: ECBG_00059.
- dGMP <=> dGDP. ATP + dGMP <=> ADP + dGDP (R02090, EC 2.7.4.8). Catalysed by guanylate kinase: ECBG_02986.
- N6-Succino-2-amino-2'-deoxyadenylate => dZMP. N6-Succino-2-amino-2'-deoxyadenylate <=> dZMP + Fumarate (R12851, EC 4.3.2.2). Catalysed by adenylosuccinate lyase: ECBG_02139.
- dZMP => dZDP. dZMP + ATP <=> dZDP + ADP (R12852, EC 2.7.4.8). Catalysed by guanylate kinase: ECBG_02986.
- Deoxyguanosine <=> Guanine. Deoxyguanosine + Orthophosphate <=> Guanine + 2-Deoxy-D-ribose 1-phosphate (R01969, EC 2.4.2.1). Catalysed by purine-nucleoside phosphorylase: ECBG_01372; purine-nucleoside phosphorylase: ECBG_01373.
- GTP => Guanosine 3'-diphosphate 5'-triphosphate. ATP + GTP <=> AMP + Guanosine 3'-diphosphate 5'-triphosphate (R00429, EC 2.7.6.5). Catalysed by GTP diphosphokinase / guanosine-3',5'-bis(diphosphate) 3'-diphosphatase: ECBG_02306; GTP pyrophosphokinase: ECBG_02004.
- Guanosine 3',5'-bis(diphosphate) <=> GDP. Guanosine 3',5'-bis(diphosphate) + H2O <=> GDP + Diphosphate (R00336, EC 3.1.7.2). Catalysed by GTP diphosphokinase / guanosine-3',5'-bis(diphosphate) 3'-diphosphatase: ECBG_02306.
- GTP => dGTP. GTP + Formate <=> dGTP + CO2 + H2O (R11633, EC 1.1.98.6). Catalysed by ribonucleoside-triphosphate reductase (formate): ECBG_02061.
- ADP-ribose => D-Ribose 5-phosphate. ADP-ribose + H2O <=> AMP + D-Ribose 5-phosphate (R01054, EC 3.6.1.13, 3.6.1.-). Catalysed by ADP-ribose diphosphatase: ECBG_02329.
- alpha-D-Ribose 1-phosphate <=> D-Ribose 5-phosphate (R01057, EC 5.4.2.2, 5.4.2.7). Catalysed by phosphoglucomutase: ECBG_00703; phosphopentomutase: ECBG_01371.
- 2',3'-Cyclic AMP => 3'-AMP. 2',3'-Cyclic AMP + H2O <=> 3'-AMP (R03537, EC 3.1.4.16). Catalysed by 2',3'-cyclic-nucleotide 2'-phosphodiesterase / 3'-nucleotidase: ECBG_02423; 2',3'-cyclic-nucleotide 2'-phosphodiesterase: ECBG_01463.
- 3'-AMP => Adenosine. 3'-AMP + H2O <=> Adenosine + Orthophosphate (R01562, EC 3.1.3.6). Catalysed by 2',3'-cyclic-nucleotide 2'-phosphodiesterase / 3'-nucleotidase: ECBG_02423.
- 2',3'-Cyclic GMP => Guanosine 3'-phosphate. 2',3'-Cyclic GMP + H2O <=> Guanosine 3'-phosphate (R05135, EC 3.1.4.16). Catalysed by 2',3'-cyclic-nucleotide 2'-phosphodiesterase / 3'-nucleotidase: ECBG_02423; 2',3'-cyclic-nucleotide 2'-phosphodiesterase: ECBG_01463.
- Guanosine 3'-phosphate => Guanosine. Guanosine 3'-phosphate + H2O <=> Guanosine + Orthophosphate (R02148, EC 3.1.3.6). Catalysed by 2',3'-cyclic-nucleotide 2'-phosphodiesterase / 3'-nucleotidase: ECBG_02423.

## Modules complete in this genome
- De novo purine biosynthesis, PRPP + glutamine => IMP (M00048)
- PRPP biosynthesis, ribose-5P => PRPP (M00005)
